# Eif4ebp3
Organism: Mus musculus (translated from human by orthology)
Evidence: text mining, prediction, high-throughput screens or automatic expansion of pathway diagrams; not curated as such by hand
Identifier: Q80VV3
Protein name: Eukaryotic translation initiation factor 4E-binding protein 3

Text-mined or predicted regulation:
- Transcription factors without a cited paper, each regulates transcription of Eif4ebp3: Ets1 [PAZAR, DoRothEA confidence D]; Max [ENCODE-proximal]